Protein homeostasis > proteolysis > serine-type peptidase activities > S28-class serine carboxypeptidase
Tripterygium wilfordii, MapMan bin assignment (PLAZA 5.0)

Identifier: 19.4.2.7
Parent bin: Protein homeostasis > proteolysis > serine-type peptidase activities

Genes assigned to this bin (13):
TWI09G0133 TWI38G0685 TWI53G1499 TWI56G0558 TWI59G0112 TWI59G1104 TWI63G0598 TWI63G0718 TWI73G1264 TWI74G0803 TWI75G1260 TWI79G0094 TWI79G0548
